Glycolysis / Gluconeogenesis in unclassified Holdemanella (metagenomic species pangenome msp_1421)
Subsystem of Gut microbiome atlas model msp_1421, a genome-scale metabolic model of unclassified Holdemanella (metagenomic species pangenome msp_1421). It holds 14 reactions.
The model file names no subsystems; reactions are grouped by the subsystem or pathway that their identifiers have in BiGG, VMH, KEGG or MetaCyc, so a group may be only a fragment of its pathway.

1. 2-Phospho-D-glycerate hydro-lyase (rxn00459), EC 4.2.1.11
   2-Phospho-D-glycerate <=> H2O + Phosphoenolpyruvate  (cytosol)

2. (S)-Lactate:NAD+ oxidoreductase (rxn00499), EC 1.1.1.27
   NADH + Pyruvate + H+ => NAD + L-Lactate  (cytosol)

3. Ethanol:NAD+ oxidoreductase (rxn00543), EC 1.1.1.1, 1.1.1.71
   NAD + Ethanol <=> NADH + H+ + Acetaldehyde  (cytosol)

4. Acetaldehyde:NAD+ oxidoreductase (rxn00506), EC 1.2.1.3, 1.2.1.5
   H2O + NAD + Acetaldehyde => NADH + Acetate + 2 H+  (cytosol)

5. D-Glyceraldehyde-3-phosphate ketol-isomerase (rxn00747), EC 5.3.1.1
   Glyceraldehyde3-phosphate <=> Glycerone-phosphate  (cytosol)

6. D-Glyceraldehyde-3-phosphate:NAD+ oxidoreductase(phosphorylating) (rxn00781), EC 1.2.1.12, 1.2.1.13, 1.2.1.59
   NAD + Phosphate + Glyceraldehyde3-phosphate <=> NADH + 1,3-Bisphospho-D-glycerate  (cytosol)

7. 2-Phospho-D-glycerate 2,3-phosphomutase (rxn01106), EC 5.4.2.1, 5.4.2.4
   2-Phospho-D-glycerate <=> 3-Phosphoglycerate  (cytosol)

8. alpha-D-Glucose 1-epimerase (rxn01171), EC 5.1.3.3
   D-Glucose <=> beta-D-Glucose  (cytosol)

9. ATP:D-glucose 6-phosphotransferase (rxn01169), EC 2.7.1.1, 2.7.1.2
   ATP + beta-D-Glucose => ADP + beta-D-Glucose 6-phosphate  (cytosol)

10. alpha-D-Glucose 6-phosphate ketol-isomerase (rxn01977), EC 5.1.3.15, 5.3.1.9
   D-glucose-6-phosphate <=> beta-D-Glucose 6-phosphate  (cytosol)

11. beta-D-Glucose 6-phosphate ketol-isomerase (rxn02380), EC 5.3.1.9
   beta-D-Glucose 6-phosphate <=> D-fructose-6-phosphate  (cytosol)

12. Arbutin 6-phosphate glucohydrolase (rxn03481), EC 3.2.1.86
   H2O + Arbutin-6P => Quinol + beta-D-Glucose 6-phosphate  (cytosol)

13. Salicin 6-phosphate glucohydrolase (rxn03482), EC 3.2.1.86
   H2O + Salicin-6P => beta-D-Glucose 6-phosphate + Saligenin  (cytosol)

14. Protein-N(pai)-phosphohistidine:sugar N(pai)-phosphotransferase (rxn06231), EC 2.7.1.69
   D-Glucose + H+ + Protein N-pros-phosphohistidine => D-glucose-6-phosphate + Protein histidine  (cytosol)